Betaine biosynthesis via choline pathway in Fonsecaea erecta

Class: Amine and polyamine biosynthesis. Proteins placed by automatic annotation (unreviewed entries).

Sub-pathway: betaine aldehyde from choline (monooxygenase route)
Step 1 of 1: choline monooxygenase (EC 1.14.15.7). Genes: AYL99_11519 (A0A178Z3V2), AYL99_08452 (A0A178ZD35), AYL99_07231 (A0A178ZF72), AYL99_07594 (A0A178ZFE2), AYL99_05101 (A0A178ZJX1), AYL99_04146 (A0A178ZRX4)
  choline + 2 reduced [2Fe-2S]-[ferredoxin] + O2 + 2 H(+) = betaine aldehyde hydrate + 2 oxidized [2Fe-2S]-[ferredoxin] + H2O [RHEA:17769]
